Pathway: Cationic antimicrobial peptide (CAMP) resistance - Candidatus Liberibacter africanus
KEGG pathway lau01503
Organism: Candidatus Liberibacter africanus (Prokaryotes > Bacteria > Alphaproteobacteria > Liberibacter)
Genes are placed on KEGG's reference pathway by orthology. The organism may not use every step.
Class: Human Diseases > Drug resistance: antimicrobial

Cationic antimicrobial peptides (CAMPs) play an important role in host defense against microbial infection and are key components of the innate immune response. These are found among all classes of life ranging from prokaryotes to humans. In addition to the natural peptides, thousands of synthetic variants have been produced. CAMPs weaken the integrity of the bacterial inner and outer membranes and subsequently kill bacterial cells. On the other hand, bacteria have developed a number of mechanisms against CAMPs. These resistance mechanisms include decreased affinity to CAMPs by substitution of anionic cell surface constituents with cationic molecules; biosynthesis and crosslinking of cell envelope components; external trapping mechanisms that bind or neutralize the CAMPs by direct secretion of proteins, or the release of CAMPs binding molecules from the host cell surface; membrane efflux pumps; and production of peptidases.

## Interactions and regulation (reference wiring, genes placed by orthology)
G293_01530 [prtC] inhibits LL-37.
G293_02390 [lpxA] activates KDO2-lipid A.

## Genes
G293_01530: serralysin [K01406; EC 3.4.24.40]
G293_01830: serine protease DO-like protease [K04771; EC 3.4.21.107]
G293_02390: UDP-N-acetylglucosamine acyltransferase [K00677; EC 2.3.1.129]
